L-threonine biosynthesis in Clostridium lentum

Class: Amino-acid biosynthesis. Proteins placed by automatic annotation (unreviewed entries).

Sub-pathway: L-threonine from L-aspartate
Step 1 of 5: aspartate kinase (EC 2.7.2.4). Genes: dapG (H8R92_09005, A0A8I0DLV0), H8R92_05125 (A0A8I0DP45)
  L-aspartate + ATP = 4-phospho-L-aspartate + ADP [RHEA:23776]
Step 2 of 5: aspartate-semialdehyde dehydrogenase (EC 1.2.1.11). Genes: asd (H8R92_03925, A0A8I0AD86)
  L-aspartate 4-semialdehyde + phosphate + NADP(+) = 4-phospho-L-aspartate + NADPH + H(+) [RHEA:24284]
Step 3 of 5: homoserine dehydrogenase (EC 1.1.1.3). Genes: H8R92_01685 (A0A8I0DNI1)
  L-homoserine + NADP(+) = L-aspartate 4-semialdehyde + NADPH + H(+) [RHEA:15761]
Step 4 of 5: homoserine kinase (EC 2.7.1.39). Genes: thrB (H8R92_10905, A0A8I0AFA1)
  L-homoserine + ATP = O-phospho-L-homoserine + ADP + H(+) [RHEA:13985]
